A KEGG organism pathway
Organism: Luteibacter aegosomatissinici (Prokaryotes > Bacteria > other Gammaproteobacteria > Luteibacter)
Projected from a reference pathway through KEGG orthologs, so not all of it need apply to this organism.
Only part of this genome's gene assignments is listed here.

Reactions:
L-Asparagine => L-Aspartate. L-Asparagine + H2O <=> L-Aspartate + Ammonia (R00485, EC 3.5.1.1). Catalysed by L-asparaginase: L2Y97_05860.
3-Cyano-L-alanine => gamma-Glutamyl-beta-cyanoalanine. 3-Cyano-L-alanine + L-Glutamate <=> gamma-Glutamyl-beta-cyanoalanine + H2O (R03970, EC 2.3.2.2). Catalysed by gamma-glutamyltranspeptidase / glutathione hydrolase: ggt (L2Y97_16945).
3-Aminopropiononitrile => gamma-Glutamyl-beta-aminopropiononitrile. 3-Aminopropiononitrile + L-Glutamate <=> gamma-Glutamyl-beta-aminopropiononitrile + H2O (R03971, EC 2.3.2.2). Catalysed by gamma-glutamyltranspeptidase / glutathione hydrolase: ggt.
Dhurrin => (S)-4-Hydroxymandelonitrile. Dhurrin + H2O <=> (S)-4-Hydroxymandelonitrile + beta-D-Glucose (R10035, EC 3.2.1.21). Catalysed by beta-glucosidase: L2Y97_10940, L2Y97_21670.
Glycine <=> L-Serine. 5,10-Methylenetetrahydrofolate + Glycine + H2O <=> Tetrahydrofolate + L-Serine (R00945, EC 2.1.2.1). Catalysed by glycine hydroxymethyltransferase: L2Y97_17760.
Prunasin => Mandelonitrile. Prunasin + H2O <=> Mandelonitrile + D-Glucose (R02558, EC 3.2.1.21). Catalysed by beta-glucosidase: L2Y97_10940, L2Y97_21670.
Amygdalin => Prunasin. Prunasin + D-Glucose <=> Amygdalin + H2O (R02985, EC 3.2.1.21). Catalysed by beta-glucosidase: L2Y97_10940, L2Y97_21670.
Lotaustralin => (2R)-2-Hydroxy-2-methylbutanenitrile. Lotaustralin + H2O <=> (2R)-2-Hydroxy-2-methylbutanenitrile + beta-D-Glucose (R10039, EC 3.2.1.21). Catalysed by beta-glucosidase: L2Y97_10940, L2Y97_21670.
Linamarin => Acetone cyanohydrin. Linamarin + H2O <=> Acetone cyanohydrin + beta-D-Glucose (R10040, EC 3.2.1.21). Catalysed by beta-glucosidase: L2Y97_10940, L2Y97_21670.

This pathway is Cyanoamino acid metabolism - Luteibacter aegosomatissinici.
KEGG pathway laeo00460
Class: Metabolism > Metabolism of other amino acids
